A KEGG organism pathway
Organism: Ehrlichia canis (Prokaryotes > Bacteria > Alphaproteobacteria > Ehrlichia)
Derived from the reference map by orthology, which does not show that the pathway is active here.

Reactions:
- 1D-myo-Inositol 3-phosphate => myo-Inositol. 1D-myo-Inositol 3-phosphate + H2O <=> myo-Inositol + Orthophosphate (R01187, EC 3.1.3.25). Catalysed by myo-inositol-1(or 4)-monophosphatase: Ecaj_0302.
- Inositol 1-phosphate => myo-Inositol. Inositol 1-phosphate + H2O <=> myo-Inositol + Orthophosphate (R01185, EC 3.1.3.25). Catalysed by myo-inositol-1(or 4)-monophosphatase: Ecaj_0302.
- Glycerone phosphate => D-Glyceraldehyde 3-phosphate. D-Glyceraldehyde 3-phosphate <=> Glycerone phosphate (R01015, EC 5.3.1.1). Catalysed by triosephosphate isomerase (TIM): Ecaj_0393.
- myo-Inositol 4-phosphate => myo-Inositol. myo-Inositol 4-phosphate + H2O <=> myo-Inositol + Orthophosphate (R01186, EC 3.1.3.25). Catalysed by myo-inositol-1(or 4)-monophosphatase: Ecaj_0302.

This pathway is Inositol phosphate metabolism - Ehrlichia canis.
KEGG pathway ecn00562
Class: Metabolism > Carbohydrate metabolism
